A KEGG organism pathway
Organism: Segatella baroniae (Prokaryotes > Bacteria > Bacteroidota > Segatella)
Genes are placed on KEGG's reference pathway by orthology. The organism may not use every step.
Only part of this genome's gene assignments is listed here.

Genes
  rplA (L6469_08050): large subunit ribosomal protein L1 [K02863]
  rplJ (L6469_08045): large subunit ribosomal protein L10 [K02864]
  rplK (L6469_08055): large subunit ribosomal protein L11 [K02867]
  rplN (L6469_07950): large subunit ribosomal protein L14 [K02874]
  rplO (L6469_07905): large subunit ribosomal protein L15 [K02876]
  rplP (L6469_07965): large subunit ribosomal protein L16 [K02878]
  rplQ (L6469_07860): large subunit ribosomal protein L17 [K02879]
  rplR (L6469_07920): large subunit ribosomal protein L18 [K02881]
  rplB (L6469_07985): large subunit ribosomal protein L2 [K02886]
  rplT (L6469_05130): large subunit ribosomal protein L20 [K02887]
  rplU (L6469_03545): large subunit ribosomal protein L21 [K02888]
  rplV (L6469_07975): large subunit ribosomal protein L22 [K02890]
  rplW (L6469_07990): large subunit ribosomal protein L23 [K02892]
  rplX (L6469_07945): large subunit ribosomal protein L24 [K02895]
  L6469_05970: 50S ribosomal protein L25/general stress protein Ctc [K02897]
  rpmA (L6469_03550): large subunit ribosomal protein L27 [K02899]
  rpmB (L6469_02995): large subunit ribosomal protein L28 [K02902]
  rpmC (L6469_07960): large subunit ribosomal protein L29 [K02904]
  rplC (L6469_08000): large subunit ribosomal protein L3 [K02906]
  rpmD (L6469_07910): large subunit ribosomal protein L30 [K02907]
  rpmF (L6469_07025): large subunit ribosomal protein L32 [K02911]
  rpmG (L6469_03000): large subunit ribosomal protein L33 [K02913]
  rpmH (L6469_08315): large subunit ribosomal protein L34 [K02914]
  rpmI (L6469_05135): large subunit ribosomal protein L35 [K02916]
  ykgO (L6469_07885): large subunit ribosomal protein L36 [K02919]
  rplD (L6469_07995): large subunit ribosomal protein L4 [K02926]
  rplE (L6469_07940): large subunit ribosomal protein L5 [K02931]
  rplL (L6469_08040): large subunit ribosomal protein L7/L12 [K02935]
  rplI (L6469_05055): large subunit ribosomal protein L9 [K02939]
  rpsA (L6469_04795): small subunit ribosomal protein S1 [K02945]
  rpsK (L6469_07875): small subunit ribosomal protein S11 [K02948]
  rpsL (L6469_08020): small subunit ribosomal protein S12 [K02950]
  rpsM (L6469_07880): small subunit ribosomal protein S13 [K02952]
  rpsN (L6469_07935): small subunit ribosomal protein S14 [K02954]
  rpsO (L6469_07420): small subunit ribosomal protein S15 [K02956]
  rpsQ (L6469_07955): small subunit ribosomal protein S17 [K02961]
  rpsR (L6469_05060): small subunit ribosomal protein S18 [K02963]
  rpsS (L6469_07980): small subunit ribosomal protein S19 [K02965]
  rpsB (L6469_10045): small subunit ribosomal protein S2 [K02967]
  rpsU (L6469_08110): small subunit ribosomal protein S21 [K02970]
  rpsC (L6469_07970): small subunit ribosomal protein S3 [K02982]
  rpsD (L6469_07870): small subunit ribosomal protein S4 [K02986]
  rpsE (L6469_07915): small subunit ribosomal protein S5 [K02988]
  rpsF (L6469_05065): small subunit ribosomal protein S6 [K02990]
  rpsG (L6469_08015): small subunit ribosomal protein S7 [K02992]
  rpsH (L6469_07930): small subunit ribosomal protein S8 [K02994]
  rpsI (L6469_10040): small subunit ribosomal protein S9 [K02996]

Name of this pathway: Ribosome - Segatella baroniae
KEGG pathway sbao03010
Class: Genetic Information Processing > Translation
